A KEGG organism pathway
Organism: Geobacillus thermocatenulatus (Prokaryotes > Bacteria > Bacilli > Geobacillus)
Derived from the reference map by orthology, which does not show that the pathway is active here.

[Reaction sequence 1]
(1) L-Valine <=> 3-Methyl-2-oxobutanoic acid. L-Valine + 2-Oxoglutarate <=> 3-Methyl-2-oxobutanoic acid + L-Glutamate (R01214, EC 2.6.1.42). Catalysed by branched-chain amino acid aminotransferase: GT3921_06130.
(2) 3-Methyl-2-oxobutanoic acid => 2-Dehydropantoate. 5,10-Methylenetetrahydrofolate + 3-Methyl-2-oxobutanoic acid + H2O <=> Tetrahydrofolate + 2-Dehydropantoate (R01226, EC 2.1.2.11). Catalysed by 3-methyl-2-oxobutanoate hydroxymethyltransferase: GT3921_08615.
(3) 2-Dehydropantoate <=> (R)-Pantoate. (R)-Pantoate + NADP+ <=> 2-Dehydropantoate + NADPH + H+ (R02472, EC 1.1.1.169). Catalysed by 2-dehydropantoate 2-reductase: GT3921_13950, GT3921_16530.
(4) New starting compound: L-Aspartate => beta-Alanine. L-Aspartate <=> beta-Alanine + CO2 (R00489, EC 4.1.1.11). Catalysed by aspartate 1-decarboxylase: GT3921_08625.
(5) (R)-Pantoate + beta-Alanine => Pantothenate. ATP + (R)-Pantoate + beta-Alanine <=> AMP + Diphosphate + Pantothenate (R02473, EC 6.3.2.1). Catalysed by pantoate--beta-alanine ligase: GT3921_08620.

[Reaction sequence 2]
(1) Pantothenate => D-4'-Phosphopantothenate. ATP + Pantothenate <=> ADP + D-4'-Phosphopantothenate (R03018, EC 2.7.1.33). Catalysed by type III pantothenate kinase: GT3921_01075.
(2) D-4'-Phosphopantothenate => (R)-4'-Phosphopantothenoyl-L-cysteine. CTP + D-4'-Phosphopantothenate + L-Cysteine <=> CMP + Diphosphate + (R)-4'-Phosphopantothenoyl-L-cysteine (R04231, EC 6.3.2.5). Catalysed by phosphopantothenoylcysteine decarboxylase / phosphopantothenate---cysteine ligase: GT3921_13675.
(3) (R)-4'-Phosphopantothenoyl-L-cysteine => Pantetheine 4'-phosphate. (R)-4'-Phosphopantothenoyl-L-cysteine <=> Pantetheine 4'-phosphate + CO2 (R03269, EC 4.1.1.36). Catalysed by phosphopantothenoylcysteine decarboxylase / phosphopantothenate---cysteine ligase: GT3921_13675.
(4) Pantetheine 4'-phosphate <=> Dephospho-CoA. ATP + Pantetheine 4'-phosphate <=> Diphosphate + Dephospho-CoA (R03035, EC 2.7.7.3). Catalysed by pantetheine-phosphate adenylyltransferase: GT3921_13995.
(5) Dephospho-CoA => CoA. ATP + Dephospho-CoA <=> ADP + CoA (R00130, EC 2.7.1.24). Catalysed by dephospho-CoA kinase: GT3921_05790.

[Reaction sequence 3]
(1) Uracil <=> 5,6-Dihydrouracil. 5,6-Dihydrouracil + NAD+ <=> Uracil + NADH + H+ (R00977, EC 1.3.1.1). Catalysed by dihydropyrimidine dehydrogenase (NAD+) subunit PreT: GT3921_12205; dihydropyrimidine dehydrogenase (NAD+) subunit PreA: GT3921_12200.
(2) 5,6-Dihydrouracil => 3-Ureidopropionate. 5,6-Dihydrouracil + H2O <=> 3-Ureidopropionate (R02269, EC 3.5.2.2). Catalysed by dihydropyrimidinase: GT3921_12195.
(3) 3-Ureidopropionate => beta-Alanine. 3-Ureidopropionate + H2O <=> beta-Alanine + CO2 + Ammonia (R00905, EC 3.5.1.6). Catalysed by beta-ureidopropionase: GT3921_12210; beta-ureidopropionase / N-carbamoyl-L-amino-acid hydrolase: GT3921_02605.
(4) New starting compound: Thymine => (R)-5,6-Dihydrothymine. (R)-5,6-Dihydrothymine + NAD+ <=> Thymine + NADH + H+ (R11026, EC 1.3.1.1). Catalysed by dihydropyrimidine dehydrogenase (NAD+) subunit PreT: GT3921_12205; dihydropyrimidine dehydrogenase (NAD+) subunit PreA: GT3921_12200.
(5) (R)-5,6-Dihydrothymine => (R)-3-Ureidoisobutyrate. (R)-5,6-Dihydrothymine + H2O <=> (R)-3-Ureidoisobutyrate (R03055, EC 3.5.2.2). Catalysed by dihydropyrimidinase: GT3921_12195.
(6) (R)-3-Ureidoisobutyrate => (R)-3-Amino-2-methylpropanoate. (R)-3-Ureidoisobutyrate + H2O <=> (R)-3-Amino-2-methylpropanoate + CO2 + Ammonia (R04666, EC 3.5.1.6). Catalysed by beta-ureidopropionase: GT3921_12210; beta-ureidopropionase / N-carbamoyl-L-amino-acid hydrolase: GT3921_02605.

[Further reactions]
* 3-Aminopropanal => beta-Alanine. 3-Aminopropanal + NAD+ + H2O <=> beta-Alanine + NADH + H+ (R00904, EC 1.2.1.3). Catalysed by aldehyde dehydrogenase (NAD+): GT3921_00415, GT3921_09390.
* CoA + Apo-[acyl-carrier protein] => Acyl-carrier protein + Adenosine 3',5'-bisphosphate. CoA + Apo-[acyl-carrier protein] <=> Adenosine 3',5'-bisphosphate + Acyl-carrier protein (R01625, EC 2.7.8.7). Catalysed by holo-[acyl-carrier protein] synthase: GT3921_00270.
* Pyruvate => (S)-2-Acetolactate. (S)-2-Acetolactate + CO2 <=> 2 Pyruvate (R00226, EC 2.2.1.6). Catalysed by acetolactate synthase I/II/III large subunit: GT3921_06140, GT3921_09255, GT3921_17340; acetolactate synthase I/III small subunit: GT3921_06145.
* (S)-2-Acetolactate => (R)-2,3-Dihydroxy-3-methylbutanoate. (R)-2,3-Dihydroxy-3-methylbutanoate + NADP+ <=> (S)-2-Acetolactate + NADPH + H+ (R04439, EC 1.1.1.86). Catalysed by ketol-acid reductoisomerase: GT3921_06150.
* (R)-2,3-Dihydroxy-3-methylbutanoate => 3-Methyl-2-oxobutanoic acid. (R)-2,3-Dihydroxy-3-methylbutanoate <=> 3-Methyl-2-oxobutanoic acid + H2O (R04441, EC 4.2.1.9). Catalysed by dihydroxy-acid dehydratase: GT3921_09345, GT3921_09705.
* Pantetheine => Pantetheine 4'-phosphate. ATP + Pantetheine <=> ADP + Pantetheine 4'-phosphate (R02971, EC 2.7.1.33). Catalysed by type III pantothenate kinase: GT3921_01075.
* N-((R)-Pantothenoyl)-L-cysteine => (R)-4'-Phosphopantothenoyl-L-cysteine. ATP + N-((R)-Pantothenoyl)-L-cysteine <=> ADP + (R)-4'-Phosphopantothenoyl-L-cysteine (R04391, EC 2.7.1.33). Catalysed by type III pantothenate kinase: GT3921_01075.

The pathway described above: Pantothenate and CoA biosynthesis - Geobacillus thermocatenulatus
KEGG pathway gtm00770
Class: Metabolism > Metabolism of cofactors and vitamins

[Modules complete in this genome]
* Valine/isoleucine biosynthesis, pyruvate => valine / 2-oxobutanoate => isoleucine (M00019)
* Pyrimidine degradation, uracil => beta-alanine, thymine => 3-aminoisobutanoate (M00046)
* Pantothenate biosynthesis, valine/L-aspartate => pantothenate (M00119)
* Coenzyme A biosynthesis, pantothenate => CoA (M00120)
